A KEGG organism pathway
Organism: Mycobacterium noviomagense (Prokaryotes > Bacteria > Actinomycetota > Mycobacterium)
Derived from the reference map by orthology, which does not show that the pathway is active here.
Only part of this genome's gene assignments is listed here.

Genes
  mraY (MNVI_43850): phospho-N-acetylmuramoyl-pentapeptide-transferase [K01000; EC 2.7.8.13]
  alr (MNVI_26550): alanine racemase [K01775; EC 5.1.1.1]
  ddl (MNVI_31510): D-alanine-D-alanine ligase [K01921; EC 6.3.2.4]
  murF (MNVI_43860): UDP-N-acetylmuramoyl-tripeptide--D-alanyl-D-alanine ligase [K01929; EC 6.3.2.10]
  murG (MNVI_43820): UDP-N-acetylglucosamine--N-acetylmuramyl-(pentapeptide) pyrophosphoryl-undecaprenol N-acetylglucosamine transferase [K02563; EC 2.4.1.227]
  lpqR (MNVI_10450): zinc D-Ala-D-Ala dipeptidase [K08641; EC 3.4.13.22]

The pathway described above: Vancomycin resistance - Mycobacterium noviomagense
KEGG pathway mnv01502
Class: Human Diseases > Drug resistance: antimicrobial
